# Pcdhb5
Organism: Mus musculus (translated from human by orthology)
Evidence: text mining, prediction, high-throughput screens or automatic expansion of pathway diagrams; not curated as such by hand
Identifier: Q91XZ5

Text-mined or predicted regulation:
1. Transcription factors without a cited paper, each regulates transcription of Pcdhb5: Foxa1, Tfap2c [PAZAR, DoRothEA confidence D]